MapMan bin: Protein homeostasis > protein quality control > smallHsp holdase chaperone activities > class-M-II protein
Species: Punica granatum
Database: MapMan bin assignment (PLAZA 5.0)
Identifier: 19.1.8.9
Parent bin: Protein homeostasis > protein quality control > smallHsp holdase chaperone activities

Genes assigned to this bin (1):
- PGR102G0618
